# Protein biosynthesis > ribosome biogenesis > large ribosomal subunit (LSU) > LSU processome > pre-60S ribosomal subunit nuclear assembly > ARPF2-ARRS1 assembly complex

Organism: Actinidia chinensis
Source: MapMan bin assignment (PLAZA 5.0)

Protein biosynthesis > ribosome biogenesis > large ribosomal subunit (LSU) > LSU processome > pre-60S ribosomal subunit nuclear assembly > ARPF2-ARRS1 assembly complex > component ARPF2 (2):
Actinidia10400, Actinidia31290

Protein biosynthesis > ribosome biogenesis > large ribosomal subunit (LSU) > LSU processome > pre-60S ribosomal subunit nuclear assembly > ARPF2-ARRS1 assembly complex > component ARRS1 (2):
Actinidia35394 Actinidia26780

Identifier: 17.1.2.2.1.11
Parent bin: Protein biosynthesis > ribosome biogenesis > large ribosomal subunit (LSU) > LSU processome > pre-60S ribosomal subunit nuclear assembly
Child terms with annotated genes: Protein biosynthesis > ribosome biogenesis > large ribosomal subunit (LSU) > LSU processome > pre-60S ribosomal subunit nuclear assembly > ARPF2-ARRS1 assembly complex > component ARPF2 (2); Protein biosynthesis > ribosome biogenesis > large ribosomal subunit (LSU) > LSU processome > pre-60S ribosomal subunit nuclear assembly > ARPF2-ARRS1 assembly complex > component ARRS1 (2)
